Tetrahydrofolate interconversion in Cellulophaga lytica DSM 7489

Class: One-carbon metabolism. Proteins placed by automatic annotation (unreviewed entries).

Member: glycine hydroxymethyltransferase (EC 2.1.2.1). Genes: glyA (Celly_2656, F0R9X8)
  (6R)-5,10-methylene-5,6,7,8-tetrahydrofolate + glycine + H2O = (6S)-5,6,7,8-tetrahydrofolate + L-serine [RHEA:15481]
Member: methylenetetrahydrofolate reductase (NADH) (EC 1.5.1.54); methylenetetrahydrofolate reductase [NAD(P)H] (EC 1.5.1.20). Genes: Celly_1978 (F0RD99)
  (6S)-5-methyl-5,6,7,8-tetrahydrofolate + NAD(+) = (6R)-5,10-methylene-5,6,7,8-tetrahydrofolate + NADH + H(+) [RHEA:19821]
Member: methenyltetrahydrofolate cyclohydrolase (EC 3.5.4.9); methylenetetrahydrofolate dehydrogenase (NADP(+)) (EC 1.5.1.5). Genes: folD (Celly_2186, F0RF32)
  (6R)-5,10-methenyltetrahydrofolate + H2O = (6R)-10-formyltetrahydrofolate + H(+) [RHEA:23700]
  (6R)-5,10-methylene-5,6,7,8-tetrahydrofolate + NADP(+) = (6R)-5,10-methenyltetrahydrofolate + NADPH [RHEA:22812]
